Selenocysteinyl-tRNA(Sec) biosynthesis in Paramagnetospirillum marisnigri

Class: Aminoacyl-tRNA biosynthesis. Proteins placed by automatic annotation (unreviewed entries).

Sub-pathway: L-seryl-tRNA(Sec) from L-serine and tRNA(Sec)
Step 1 of 1: serine--tRNA ligase (EC 6.1.1.11). Genes: serS (A6A04_09205, A0A178M825)
  tRNA(Ser) + L-serine + ATP = L-seryl-tRNA(Ser) + AMP + diphosphate + H(+) [RHEA:12292]
  tRNA(Sec) + L-serine + ATP = L-seryl-tRNA(Sec) + AMP + diphosphate + H(+) [RHEA:42580]
